Pathway: Lysosome - Pseudorhizobium banfieldiae
KEGG pathway rht04142
Organism: Pseudorhizobium banfieldiae (Prokaryotes > Bacteria > Alphaproteobacteria > Pseudorhizobium)
Derived from the reference map by orthology, which does not show that the pathway is active here.
Class: Cellular Processes > Transport and catabolism

[Genes]
manA (NT26_1958): Beta-mannosidase [K01192; EC 3.2.1.25]
NT26_0651: Acid phosphatase [K14379; EC 3.1.3.2]
